One subsystem of Gut microbiome atlas model msp_1905, a genome-scale metabolic model of unclassified Clostridiales 4 (metagenomic species pangenome msp_1905): 10 reactions.
The model file names no subsystems; reactions are grouped by the subsystem or pathway that their identifiers have in BiGG, VMH, KEGG or MetaCyc, so a group may be only a fragment of its pathway.

1. Hexosaminidase, EC 3.2.1.52
   H2O + Chitobiose => 2 N-Acetyl-D-glucosamine  (cytosol)

2. D-Glucosamine 1-phosphate 1,6-phosphomutase, EC 5.4.2.10, 5.4.2.2
   D-Glucosamine1-phosphate <=> D-Glucosamine phosphate  (cytosol)

3. Acetyl-CoA:D-glucosamine-1-phosphate N-acetyltransferase, EC 2.3.1.157, 2.3.1.4
   Acetyl-CoA + D-Glucosamine1-phosphate => CoA + H+ + N-Acetyl-D-glucosamine1-phosphate  (cytosol)

4. UTP:N-acetyl-alpha-D-glucosamine-1-phosphate uridylyltransferase, EC 2.7.7.23
   UTP + N-Acetyl-D-glucosamine1-phosphate <=> PPi + UDP-N-acetylglucosamine  (cytosol)

5. UDP-N-acetyl-D-glucosamine 2-epimerase, EC 5.1.3.14
   UDP-N-acetylglucosamine <=> UDP-N-acetyl-D-mannosamine  (cytosol)

6. rxn01953, EC 3.1.4.-, 5.1.3.14
   H2O + UDP-N-acetyl-D-mannosamine => UDP + N-Acetyl-D-mannosamine  (cytosol)

7. Phosphoenolpyruvate:UDP-N-acetyl-D-glucosamine, EC 2.5.1.7
   UDP-N-acetylglucosamine + Phosphoenolpyruvate <=> Phosphate + H+ + UDP-N-acetylglucosamine enolpyruvate  (cytosol)

8. UDP-N-acetylmuramate:NADP+ oxidoreductase, EC 1.1.1.158
   NADH + H+ + UDP-N-acetylglucosamine enolpyruvate => NAD + UDP-MurNAc  (cytosol)

9. UDP-N-acetylmuramate:NADP+ oxidoreductase, EC 1.1.1.158
   NADPH + H+ + UDP-N-acetylglucosamine enolpyruvate => NADP + UDP-MurNAc  (cytosol)

10. N-acetylmuramate 6-phosphate hydrolase, EC 4.2.1.126
   H2O + MurNAc 6-phosphate => D-Lactate + N-Acetyl-D-glucosamine 6-phosphate  (cytosol)

Subsystem: Amino sugar and nucleotide sugar metabolism